# Carbohydrate metabolism > starch metabolism > degradation > hydrolysis and phosphorolysis > amylase activities

Organism: Physcomitrium patens
Source: MapMan bin assignment (PLAZA 5.0)

Carbohydrate metabolism > starch metabolism > degradation > hydrolysis and phosphorolysis > amylase activities > alpha amylase (7):
LOC112273382, LOC112274263, LOC112275023, LOC112280869, LOC112289035, LOC112290588, Pp3c17_1120

Carbohydrate metabolism > starch metabolism > degradation > hydrolysis and phosphorolysis > amylase activities > beta amylase (6):
LOC112274906, LOC112277021, LOC112277431, LOC112282491, LOC112283876, LOC112293647

Identifier: 3.2.3.3.1
Parent bin: Carbohydrate metabolism > starch metabolism > degradation > hydrolysis and phosphorolysis
Child terms with annotated genes: Carbohydrate metabolism > starch metabolism > degradation > hydrolysis and phosphorolysis > amylase activities > alpha amylase (7); Carbohydrate metabolism > starch metabolism > degradation > hydrolysis and phosphorolysis > amylase activities > beta amylase (6)
